Organism: Homo sapiens
Evidence: text mining, prediction, high-throughput screens or automatic expansion of pathway diagrams; not curated as such by hand

Text-mined or predicted regulation:
Transcription factors without a cited paper, each regulates transcription of [this gene product]: TAL1 [ENCODE]

Target: hsa-miR-192*
Identifier: MIMAT0004543